Amino acids and related molecules in Desulfovibrio gracilis DSM 16080
Subsystem of EMBL GEMs Desulfovibrio gracilis DSM 16080, a genome-scale metabolic model of Desulfovibrio gracilis DSM 16080. It holds 10 reactions and 7 genes.
The model file names no subsystems; reactions are grouped by the subsystem or pathway that their identifiers have in BiGG, VMH, KEGG or MetaCyc, so a group may be only a fragment of its pathway.

1. Dihydroxy acid dehydratase  2 3 dihydroxy 3 methylpentanoate (DHAD3)
   (R)-2,3-Dihydroxy-3-methylpentanoate -> H2O + R 2 Oxo 3 methylpentanoate  (cytosol)
   Genes: WP_078718407.1

2. Isoleucine dehydrogenase (ILEDHr), EC 1.4.1.20, 1.4.1.9
   H2O + L-Isoleucine + NAD+ <-> H+ + NADH + Ammonium + R 2 Oxo 3 methylpentanoate  (cytosol)

3. Imidazole glycerol 3 phosphate synthase (IG3PS_1), EC 2.4.2.-, 4.1.3.-, 4.3.2.
   L-Glutamine + 5-[(5-phospho-1-deoxyribulos-1-ylamino)methylideneamino]-1-(5-phosphoribosyl)imidazole-4-carboxamide -> 5-Amino-1-(5-Phospho-D-ribosyl)imidazole-4-carboxamide + D-erythro-1-(Imidazol-4-yl)glycerol 3-phosphate + L-Glutamate + 2 H+  (cytosol)
   Genes: WP_078717578.1

4. Imidazoleglycerol phosphate dehydratase (IGPDH_1), EC 4.2.1.19
   D-erythro-1-(Imidazol-4-yl)glycerol 3-phosphate + H+ -> H2O + 3-(Imidazol-4-yl)-2-oxopropyl phosphate  (cytosol)
   Genes: WP_078715614.1

5. Histidinol phosphate transaminase (HSTPTr), EC 2.6.1.9
   L-Glutamate + 3-(Imidazol-4-yl)-2-oxopropyl phosphate -> 2-Oxoglutarate + H+ + L-Histidinol phosphate  (cytosol)
   Genes: WP_078715991.1 or WP_078717579.1

6. Ornithine transaminase (ORNTA_1), EC 2.6.1.13
   2-Oxoglutarate + L Ornithine -> L-Glutamate + L-Glutamate 5-semialdehyde  (cytosol)
   Genes: WP_078718069.1

7. Ornithine transacetylase (ORNTAC_1), EC 2.3.1.35
   N2-Acetyl-L-ornithine + L-Glutamate <-> N-Acetyl-L-glutamate + L Ornithine  (cytosol)

8. 2 keto 4 methylthiobutyrate transamination (UNK5)
   L-Aspartate + 2-keto-4-methylthiobutyrate -> L-Methionine + Oxaloacetate  (cytosol)

9. L methionine S oxide reductase  H2O2 (METSR_S2)
   Hydrogen peroxide + L-Methionine -> H2O + L Methionine S oxide  (cytosol)
   Genes: WP_078718285.1

10. L methionine S oxide reductase  trdrd (METSR_S1), EC 1.8.4.13, 1.8.4.14
   Reduced thioredoxin + L Methionine S oxide -> H2O + L-Methionine + Oxidized thioredoxin  (cytosol)
   Genes: WP_078718285.1